Type VII secretion system in Aerosticca soli Dysh456

Genome GCF_003967035.1 (Gammaproteobacteria); 1 of 11 orthologous groups present.

- EccA, AAA family ATPase, includes type VII secretion system ATPase EccA (COG1223): ALSL_RS02700 (WP_003105629.1, 304 aa)
Not found in this genome: EccB (COG6049), EccC (COG6062), EccE (COG6050), EspE (COG6052), EspF (COG6053), EspG (COG6054), EspH (COG6055), EspJ (COG6056), EspK (COG6057), EssA (COG6051)
